# M569_16937 targets (part 2 of 2)

Organism: Genlisea aurea
Source: PlantRegMap
Method: promoter scan with the factor's binding motif, no further support

Genes with the motif in their promoter, continued:
M569_06027, M569_12683, M569_13307, M569_13690, M569_03755, M569_14420, M569_03683, M569_07544, M569_05304, M569_09280, M569_05691, M569_10960, M569_13089, M569_05493, M569_02861, M569_07922, M569_09441, M569_00746, M569_14781, M569_14951, M569_14716, M569_00763, M569_17484, M569_06837, M569_05971,
M569_04381, M569_06073, M569_11764, M569_10608, M569_12386, M569_16406, M569_03732, M569_11893, M569_09806, M569_13461, M569_01702, M569_04124, M569_15244, M569_14656, M569_11323, M569_13428, M569_11312, M569_02810, M569_07396, M569_07701, M569_14833, M569_07228, M569_04549, M569_13812, M569_08684,
M569_01354, M569_07272, M569_10106, M569_11521, M569_00861, M569_02668, M569_16116, M569_14822, M569_07838, M569_12163, M569_13992, M569_08559, M569_14098, M569_16961, M569_02175, M569_11409, M569_13548, M569_10883, M569_00185, M569_02690, M569_07606, M569_00088, M569_17537, M569_03482, M569_05411,
M569_12399, M569_00545, M569_06670, M569_12737, M569_16665, M569_01714, M569_13564, M569_13960, M569_10404, M569_00309, M569_03097, M569_05566, M569_00550, M569_08602, M569_16301, M569_03962, M569_17462, M569_15368, M569_08403, M569_15210, M569_08472, M569_09569, M569_04667, M569_04032, M569_17719,
M569_04541, M569_03308, M569_10967, M569_14715, M569_16946, M569_07013, M569_14033, M569_12660, M569_06819, M569_15326, M569_01329, M569_08119, M569_10321, M569_09053, M569_11193, M569_02305, M569_06040, M569_12039, M569_13588, M569_03878, M569_08752, M569_12234, M569_08806, M569_03897, M569_00833,
M569_12540, M569_04277, M569_02673, M569_13470, M569_00196, M569_14505, M569_09352, M569_08660, M569_16839, M569_02620, M569_14241, M569_06028, M569_03326, M569_06206, M569_08753, M569_14638, M569_03555, M569_12301, M569_04195, M569_14884, M569_00286, M569_11546, M569_15159, M569_05452, M569_00827,
M569_14821, M569_03851, M569_11081, M569_10516, M569_05278, M569_13993, M569_01365, M569_09423, M569_01800, M569_05215, M569_12286, M569_10694, M569_06235, M569_04887, M569_01472, M569_03265, M569_13617, M569_00956, M569_16024, M569_16533, M569_05860, M569_14738, M569_08458, M569_06722, M569_05494,
M569_03706, M569_12759, M569_01379, M569_13236, M569_01647, M569_11176, M569_06026, M569_01536, M569_05850, M569_15850, M569_11631, M569_03780, M569_12765, M569_01831, M569_00908, M569_16619, M569_02733, M569_02895, M569_06385, M569_16717, M569_12271, M569_11982, M569_02875, M569_13510, M569_05912,
M569_07082, M569_04449, M569_04218, M569_06276, M569_16205, M569_13961, M569_12068, M569_12468, M569_00316, M569_01924, M569_16460, M569_01499, M569_06295, M569_01785, M569_04682, M569_09989, M569_04925, M569_02097, M569_00855, M569_03885, M569_12185, M569_03654, M569_09160, M569_11734, M569_08751,
M569_10098, M569_14790, M569_12164, M569_02455, M569_09135, M569_01957, M569_02994, M569_06101, M569_13827, M569_16049, M569_02527, M569_05229, M569_14037, M569_01730, M569_16842, M569_01453, M569_10115, M569_06103, M569_03610, M569_17048, M569_02065, M569_13835, M569_12934, M569_10910, M569_07532,
M569_13985, M569_11509, M569_11886, M569_06878, M569_13483, M569_10187, M569_08482, M569_13185, M569_02910, M569_12062, M569_06340, M569_08546, M569_02582, M569_09459, M569_03764, M569_06541, M569_13007, M569_01741, M569_02710, M569_09760, M569_13991, M569_16339, M569_13327, M569_05982, M569_00419,
M569_08190, M569_11673, M569_15292, M569_07330, M569_10878, M569_15705, M569_02090, M569_03949, M569_01792, M569_06483, M569_10754, M569_01841, M569_00324, M569_07818, M569_01754, M569_08902, M569_08574, M569_14988, M569_10042, M569_01903, M569_03488, M569_09152, M569_03096, M569_10412, M569_05688,
M569_05477, M569_10552, M569_04665, M569_14547, M569_05201, M569_05796, M569_14003, M569_12013, M569_00363, M569_00641, M569_01683, M569_08025, M569_09901, M569_05476, M569_09242, M569_11122, M569_03675, M569_14178, M569_11841, M569_14533, M569_00029, M569_10014, M569_10056, M569_14101, M569_00288,
M569_04112, M569_05293, M569_15783, M569_04377, M569_02958, M569_13842, M569_14290, M569_12094, M569_17184, M569_05157, M569_03302, M569_13882, M569_08159, M569_12290, M569_11842, M569_04659, M569_03225, M569_01195, M569_01680, M569_08258, M569_01571, M569_04114, M569_00617, M569_08024, M569_02560,
M569_06978, M569_09767, M569_14549, M569_14057, M569_07243, M569_05612, M569_16985, M569_16196, M569_05686, M569_12465, M569_15329, M569_09366, M569_10064, M569_08078, M569_12663, M569_13031, M569_09099, M569_09818, M569_11756, M569_00157, M569_16780, M569_04917, M569_13355, M569_17582, M569_10970,
M569_10320, M569_16056, M569_05485, M569_08240, M569_01310, M569_06562, M569_08094, M569_14288, M569_04095, M569_16137, M569_05311, M569_04014, M569_08053, M569_16586, M569_09389, M569_15810, M569_11160, M569_10606, M569_06455, M569_15559, M569_08390, M569_07471, M569_03872, M569_00375, M569_08927,
M569_12147, M569_15158, M569_08303, M569_12284, M569_10009, M569_12101, M569_16394, M569_16578, M569_01451, M569_09403, M569_14242, M569_02748, M569_03695, M569_06672, M569_05620, M569_16966, M569_04040, M569_10720, M569_05594, M569_16868, M569_03463, M569_17746, M569_16503, M569_07138, M569_03871,
M569_04010, M569_05608, M569_05626, M569_04904, M569_05367, M569_13141, M569_17347, M569_06623, M569_08943, M569_01021, M569_12781, M569_12329, M569_12308, M569_00475, M569_17415, M569_06523, M569_16343, M569_03020, M569_02368, M569_01071, M569_15801, M569_17448, M569_16827, M569_01599, M569_11241,
M569_17053, M569_16281, M569_10153, M569_12850, M569_15694, M569_02269, M569_04692, M569_11838, M569_10618, M569_01311, M569_16495, M569_09005, M569_06877, M569_09530, M569_06691, M569_16652, M569_15698, M569_15345, M569_07698, M569_14874, M569_02742, M569_16250, M569_04786, M569_07133, M569_10383,
M569_12482, M569_16989, M569_00200, M569_06055, M569_14760, M569_12146, M569_14823, M569_16594, M569_13635, M569_11502, M569_08195, M569_11865, M569_05428, M569_15090, M569_13699, M569_10318, M569_07609, M569_01402, M569_13996, M569_01806, M569_06318, M569_11320, M569_06391, M569_03698, M569_10729,
M569_04196, M569_11098, M569_08593, M569_11931, M569_09858, M569_01996, M569_13439, M569_15624, M569_15077, M569_14328, M569_11217, M569_03264, M569_00574, M569_00637, M569_00630, M569_01082, M569_04926, M569_12019, M569_07640, M569_09056, M569_03054, M569_15092, M569_11748, M569_13300, M569_07332,
M569_04843, M569_04005, M569_17368, M569_02416, M569_12889, M569_12281, M569_07126, M569_07047, M569_12142, M569_08723, M569_16579, M569_10865, M569_00335, M569_01726, M569_16115, M569_14792, M569_05081, M569_02634, M569_13539, M569_17004, M569_13902, M569_02898, M569_10551, M569_01617, M569_00610,
M569_07142, M569_01642, M569_09355, M569_00278, M569_14814, M569_15547, M569_09279, M569_11195, M569_10053, M569_08640, M569_04540, M569_15895, M569_03741, M569_03029, M569_01905, M569_15784, M569_12915, M569_11029, M569_06503, M569_01390, M569_03768, M569_07220, M569_04660, M569_10442, M569_01953,
M569_09388, M569_15686, M569_10444, M569_07549, M569_01906, M569_08135, M569_06411, M569_08561, M569_12173, M569_15358, M569_15287, M569_05692, M569_02874, M569_08792, M569_08098, M569_16046, M569_09621, M569_09700, M569_03900, M569_06211, M569_09983, M569_12448, M569_04574, M569_02137, M569_02505,
M569_08383, M569_07550, M569_03103, M569_12625, M569_10918, M569_12954, M569_08279, M569_06388, M569_09592, M569_15106, M569_06332, M569_14389, M569_09519, M569_09358, M569_01783, M569_14442, M569_07457, M569_12505, M569_03888, M569_01343, M569_00551, M569_10585, M569_10716, M569_10561, M569_14016,
M569_06983, M569_01056, M569_06838, M569_16347, M569_05318, M569_14902, M569_04002, M569_04139, M569_12666, M569_10621, M569_08700, M569_02069, M569_03098, M569_03059, M569_01448, M569_05640, M569_14032, M569_09240, M569_05683, M569_03332, M569_09571, M569_11298, M569_00759, M569_01062, M569_09595,
M569_14099, M569_15577, M569_09615, M569_13081, M569_09834, M569_11277, M569_17017, M569_06942, M569_17082, M569_13495, M569_00582, M569_10546, M569_13846, M569_07880, M569_00500, M569_05750, M569_14397, M569_08830, M569_11363, M569_01030, M569_12195, M569_17250, M569_14322, M569_05254, M569_08778,
M569_02770, M569_15607, M569_09541, M569_10173, M569_11139, M569_08361, M569_03367, M569_02265, M569_17110, M569_00775, M569_09832, M569_03347, M569_11787, M569_00258, M569_17015, M569_05649, M569_05340, M569_05819, M569_16453, M569_09167, M569_06485, M569_13090, M569_10553, M569_02754, M569_00510,
M569_12433, M569_15294, M569_00607, M569_12449, M569_08803, M569_15970, M569_04728, M569_02041, M569_10130, M569_14019, M569_04622, M569_03972, M569_15183, M569_00346, M569_17273, M569_03348, M569_13682, M569_17553, M569_17619, M569_17186, M569_11930, M569_10798, M569_13456, M569_00459, M569_02772,
M569_05906, M569_00183, M569_04232, M569_01052, M569_14829, M569_09216, M569_03136, M569_00295, M569_12018, M569_14445, M569_16758, M569_01693, M569_13436, M569_10212, M569_17052, M569_06708, M569_04162, M569_01436, M569_15081, M569_09085, M569_09391, M569_04777, M569_08362, M569_00141, M569_05048,
M569_05275, M569_07448, M569_11733, M569_10046, M569_05723, M569_01507, M569_03742, M569_00354, M569_15671, M569_14591, M569_04497, M569_09868, M569_05210, M569_17363, M569_04073, M569_13447, M569_05430, M569_04128, M569_03661, M569_12859, M569_07992, M569_15155, M569_13416, M569_08606, M569_13045,
M569_09653, M569_05037, M569_02357, M569_02848, M569_17431, M569_07240, M569_13176, M569_04290, M569_12011, M569_02240, M569_05412, M569_00720, M569_06200, M569_06575, M569_09311, M569_14452, M569_05794, M569_08949, M569_16615, M569_11907, M569_06024, M569_09804, M569_17424, M569_11286, M569_13769,
M569_06532, M569_11632, M569_05132, M569_09272, M569_11736, M569_07291, M569_16439, M569_00198, M569_11831, M569_08187, M569_07887, M569_15496, M569_03557, M569_06179, M569_10989, M569_07022, M569_12494, M569_13490, M569_12718, M569_09993, M569_17197, M569_08145, M569_12629, M569_05327, M569_06014,
M569_11413, M569_01298, M569_10439, M569_14706, M569_16050, M569_03923, M569_14524, M569_15526, M569_01780, M569_11702, M569_14403, M569_15703, M569_13000, M569_13585, M569_08537, M569_17210, M569_00202, M569_16350, M569_16938, M569_15650, M569_03985, M569_13970, M569_04810, M569_06000, M569_14125,
M569_03058, M569_11426, M569_10956, M569_16789, M569_05348, M569_07257, M569_15779, M569_13691, M569_09496, M569_11668, M569_14365, M569_07929, M569_06695, M569_05072, M569_08265, M569_04437, M569_12307, M569_16881, M569_08690, M569_12615, M569_10647, M569_06698, M569_14741, M569_07397, M569_07591,
M569_03948, M569_04568, M569_16458, M569_13554, M569_11817, M569_03540, M569_15688, M569_10935, M569_13766, M569_15537, M569_12272, M569_15666, M569_03665, M569_06931, M569_05020, M569_16328, M569_16556, M569_06922, M569_10478, M569_02154, M569_13775, M569_12066, M569_16185, M569_12091, M569_06251,
M569_07342, M569_02697, M569_00810, M569_12578, M569_08059, M569_10271, M569_13270, M569_07498, M569_15264, M569_00293, M569_00038, M569_16080, M569_16625, M569_10773, M569_06926, M569_03920, M569_03451, M569_14006, M569_13331, M569_16774, M569_08439, M569_17529, M569_01944, M569_03697, M569_11104,
M569_09952, M569_07566, M569_11003, M569_01655, M569_09223, M569_10557, M569_02138, M569_12687, M569_01070, M569_12787, M569_07017, M569_03442, M569_05437, M569_06593, M569_08730, M569_16714, M569_02163, M569_05231, M569_14340, M569_05888, M569_09344, M569_14407, M569_14991, M569_04715, M569_06890,
M569_03626, M569_03554, M569_15523, M569_06518, M569_14131, M569_07749, M569_06938, M569_10142, M569_09259, M569_10240, M569_01120, M569_04111, M569_07545, M569_13611, M569_14504, M569_13590, M569_06059, M569_00804, M569_00379, M569_12993, M569_14246, M569_06315, M569_02108, M569_13702, M569_10363,
M569_02404, M569_13995, M569_03641, M569_09394, M569_14139, M569_07371, M569_02081, M569_14077, M569_08543, M569_15735, M569_00575, M569_16130, M569_10674, M569_03813, M569_12620, M569_02448, M569_14686, M569_04827, M569_13084, M569_12227, M569_16971, M569_09200, M569_00892, M569_15060, M569_02431,
M569_16906, M569_12274, M569_10923, M569_06253, M569_05498, M569_11653, M569_02311, M569_04248, M569_09021, M569_17315, M569_12263, M569_08998, M569_16866, M569_13852, M569_09134, M569_06440, M569_05133, M569_10255, M569_15218, M569_02120, M569_00701, M569_14038, M569_06437, M569_11634, M569_11313,
M569_02496, M569_05614, M569_09921, M569_08842, M569_09715, M569_08277, M569_13994, M569_12495, M569_11765, M569_06227, M569_01534, M569_02058, M569_07692, M569_04353, M569_06470, M569_15304, M569_03565, M569_09307, M569_13107, M569_17399, M569_03223, M569_06166, M569_02495, M569_09078, M569_16713,
M569_14323, M569_02514, M569_04908, M569_08408, M569_02307, M569_08093, M569_11564, M569_04525, M569_09849, M569_05766, M569_14065, M569_11478, M569_13473, M569_05965, M569_11419, M569_01061, M569_12888, M569_03287, M569_03650, M569_13542, M569_03619, M569_05738, M569_10761, M569_01128, M569_09942,
M569_06427, M569_14469, M569_11667, M569_05652, M569_07680, M569_14952, M569_14773, M569_04809, M569_15720, M569_15878, M569_06529, M569_07607, M569_15435, M569_08742, M569_13886, M569_12477, M569_07886, M569_01848, M569_01976, M569_02890, M569_11158, M569_14247, M569_16402, M569_02692, M569_04975,
M569_02302, M569_07144, M569_13479, M569_09207, M569_06505, M569_02955, M569_16202, M569_00836, M569_12724, M569_14451, M569_13516, M569_13866, M569_05375, M569_11853, M569_15119, M569_02451, M569_09376, M569_13348, M569_13729, M569_02730, M569_12123, M569_12309, M569_09809, M569_03062, M569_03703,
M569_01581, M569_03094, M569_02731, M569_14793, M569_16776, M569_07222, M569_04912, M569_04080, M569_05682, M569_07639, M569_08527, M569_14637, M569_06905, M569_17596, M569_01652, M569_13384, M569_08349, M569_13065, M569_00974, M569_03652, M569_04640, M569_11814, M569_09966, M569_04364, M569_14836,
M569_01902, M569_12261, M569_10024, M569_11769, M569_07833, M569_05283, M569_04024, M569_16060, M569_16457, M569_15112, M569_10892, M569_07266, M569_04202, M569_13390, M569_05015, M569_02812, M569_04523, M569_13038, M569_02438, M569_05669, M569_11563, M569_17542, M569_02318, M569_08512, M569_11015,
M569_15662, M569_10591, M569_05762, M569_17221, M569_05837, M569_16799, M569_15646, M569_10945, M569_10057, M569_04134, M569_13160, M569_05733, M569_06354, M569_07187, M569_03640, M569_16558, M569_12109, M569_04763, M569_15149, M569_10228, M569_01442, M569_00666, M569_09150, M569_12186, M569_07690,
M569_07890, M569_02694, M569_12986, M569_09082, M569_08075, M569_13828, M569_11529, M569_08736, M569_10085, M569_00317, M569_07256, M569_17279, M569_07446, M569_05774, M569_03051, M569_16438, M569_08311, M569_11671, M569_00305, M569_05736, M569_12788, M569_15265, M569_08595, M569_12183, M569_00949,
M569_05624, M569_15336, M569_08770, M569_05943, M569_09174, M569_00656, M569_14595, M569_15131, M569_00167, M569_16310, M569_07148, M569_04275, M569_16987, M569_02188, M569_14687, M569_10432, M569_00909, M569_15758, M569_00959, M569_09635, M569_10023, M569_04770, M569_11918, M569_07317, M569_09237,
M569_06790, M569_04273, M569_14827, M569_14612, M569_02073, M569_03515, M569_08288, M569_07137, M569_13310, M569_04907, M569_16369, M569_06296, M569_16805, M569_08737, M569_11809, M569_14184, M569_04501, M569_09341, M569_01204, M569_07445, M569_08270, M569_05834, M569_15833, M569_11091, M569_09956,
M569_00256, M569_06935, M569_04995, M569_11385, M569_11691, M569_01094, M569_01810, M569_14543, M569_09695, M569_12532, M569_04919, M569_05641, M569_01412, M569_12216, M569_04938, M569_03038, M569_00906, M569_12990, M569_09440, M569_03784, M569_14347, M569_02882, M569_17381, M569_17313, M569_11352,
M569_13403, M569_07826, M569_08828, M569_07917, M569_03756, M569_11109, M569_08009, M569_09705, M569_08247, M569_12847, M569_16751, M569_04420, M569_00669, M569_03696, M569_03991, M569_10921, M569_11116, M569_09309, M569_15610, M569_03840, M569_11179, M569_02228, M569_16887, M569_15711, M569_09058,
M569_17608, M569_14133, M569_08740, M569_02407, M569_08467, M569_14661, M569_15220, M569_09676, M569_14562, M569_11208, M569_13614, M569_17378, M569_03704, M569_09245, M569_13438, M569_15640, M569_01537, M569_03215, M569_02756, M569_02331, M569_12506, M569_05603, M569_09568, M569_00511, M569_05031,
M569_03822, M569_07834, M569_05391, M569_16693, M569_04920, M569_12350, M569_00136, M569_14540, M569_02827, M569_01538, M569_14931, M569_05346, M569_03253, M569_12898, M569_15980, M569_03121, M569_11368, M569_03630, M569_10857, M569_17714, M569_03228, M569_00427, M569_03952, M569_12444, M569_07966,
M569_12536, M569_17078, M569_04453, M569_06992, M569_13875, M569_01076, M569_06099, M569_17090, M569_10104, M569_03142, M569_04231, M569_07828, M569_15491, M569_02297, M569_14495, M569_13265, M569_06958, M569_08016, M569_12748, M569_00373, M569_00143, M569_04909, M569_09685, M569_00719, M569_06755,
M569_08685, M569_00952, M569_02585, M569_09624, M569_16555, M569_01182, M569_15645, M569_07232, M569_16327, M569_10123, M569_08058, M569_09811, M569_12717, M569_10013, M569_00779, M569_11983, M569_09246, M569_08769, M569_00460, M569_11291, M569_06177, M569_13134, M569_14415, M569_08594, M569_16678,
M569_04474, M569_09128, M569_14212, M569_13896, M569_04156, M569_09771, M569_02117, M569_05617, M569_04691, M569_05481, M569_03393, M569_06466, M569_01776, M569_01357, M569_02274, M569_14639, M569_14388, M569_14934, M569_02054, M569_11593, M569_08976, M569_06407, M569_09947, M569_01080, M569_00466,
M569_10366, M569_16034, M569_06369, M569_02076, M569_11192, M569_14598, M569_17508, M569_12876, M569_14506, M569_11807, M569_09981, M569_09552, M569_07264, M569_14198, M569_09211, M569_03779, M569_02337, M569_09949, M569_09091, M569_08182, M569_12488, M569_12897, M569_12988, M569_08071, M569_09395,
M569_04323, M569_12501, M569_17505, M569_05080, M569_14244, M569_16112, M569_13402, M569_14165, M569_10007, M569_15213, M569_00398, M569_02068, M569_05436, M569_12498, M569_15189, M569_13317, M569_01608, M569_17199, M569_11813, M569_11082, M569_01637, M569_08163, M569_12930, M569_10646, M569_15996,
M569_09633, M569_03524, M569_02636, M569_01954, M569_02276, M569_13749, M569_05300, M569_03676, M569_13423, M569_17105, M569_04628, M569_10349, M569_14519, M569_16628, M569_11410, M569_09850, M569_14924, M569_11609, M569_05802, M569_09219, M569_10775, M569_05392, M569_03677, M569_03067, M569_02549,
M569_08906, M569_10489, M569_13591, M569_01516, M569_01830, M569_02223, M569_06116, M569_16512, M569_03749, M569_03649, M569_15041, M569_06875, M569_08203, M569_04456, M569_03419, M569_13566, M569_00887, M569_12520, M569_04771, M569_15680, M569_10604, M569_05696, M569_09915, M569_03024, M569_00583,
M569_09651, M569_11058, M569_00328, M569_07728, M569_12102, M569_06240, M569_08213, M569_09911, M569_10204, M569_17393, M569_08358, M569_04009, M569_05134, M569_08070, M569_02256, M569_00329, M569_04910, M569_00604, M569_14161, M569_01927, M569_13986, M569_12457, M569_02343, M569_05718, M569_02260,
M569_15979, M569_11584, M569_06218, M569_07816, M569_03307, M569_06093, M569_07184, M569_04585, M569_14796, M569_08165, M569_17440, M569_08886, M569_16710, M569_11650, M569_15195, M569_01818, M569_01113, M569_12956, M569_14555, M569_13105, M569_13043, M569_02201, M569_09426, M569_14012, M569_09234,
M569_01485, M569_00554, M569_04695, M569_05701, M569_04376, M569_00325, M569_06660, M569_05233, M569_15582, M569_01620, M569_04678, M569_08588, M569_14927, M569_12801, M569_02206, M569_07835, M569_15471, M569_06778, M569_11492, M569_02599, M569_01206, M569_11917, M569_11763, M569_14915, M569_09477,
M569_14062, M569_03316, M569_13536, M569_15741, M569_14067, M569_10234, M569_05758, M569_04060, M569_04142, M569_05266, M569_06874, M569_06058, M569_01524, M569_05400, M569_15277, M569_11554, M569_01809, M569_15521, M569_08484, M569_13220, M569_14040, M569_10570, M569_03205, M569_01582, M569_14172,
M569_13109, M569_11025, M569_05419, M569_04636, M569_02225, M569_07903, M569_10034, M569_10759, M569_00260, M569_02995, M569_03016, M569_04676, M569_04147, M569_12389, M569_07562, M569_06873, M569_13823, M569_00282, M569_14301, M569_16519, M569_07026, M569_11793, M569_16322, M569_06214, M569_04210,
M569_14631, M569_02579, M569_06283, M569_00798, M569_06430, M569_09203, M569_02189, M569_08754, M569_08626, M569_15730, M569_08572, M569_15706, M569_15797, M569_11851, M569_04502, M569_03369, M569_03266, M569_16415, M569_15101, M569_11578, M569_04332, M569_00333, M569_10279, M569_02556, M569_14989,
M569_10016, M569_03905, M569_13344, M569_16757, M569_09702, M569_10732, M569_17385, M569_15432, M569_14466, M569_11134, M569_05695, M569_05226, M569_03793, M569_11798, M569_02657, M569_05351, M569_06539, M569_04029, M569_08935, M569_04204, M569_11946, M569_03189, M569_07717, M569_16293, M569_15024,
M569_10266, M569_10001, M569_05271, M569_09072, M569_13318, M569_10261, M569_12084, M569_12749, M569_02288, M569_09747, M569_05395, M569_16114, M569_04841, M569_16538, M569_09855, M569_14431, M569_11494, M569_16257, M569_02034, M569_06519, M569_13094, M569_11390, M569_04286, M569_10364, M569_14266,
M569_04976, M569_09975, M569_09953, M569_14910, M569_14647, M569_13798, M569_12217, M569_09753, M569_15616, M569_05298, M569_12953, M569_00982, M569_08193, M569_05893, M569_08508, M569_12157, M569_07221, M569_12405, M569_17172, M569_12861, M569_15509, M569_10175, M569_00818, M569_11942, M569_17555,
M569_07529, M569_08417, M569_10194, M569_07608, M569_00968, M569_00870, M569_01700, M569_09506, M569_10660, M569_09910, M569_14090, M569_09290, M569_05475, M569_16068, M569_10121, M569_04140, M569_07559, M569_14906, M569_05807, M569_08633, M569_05785, M569_00430, M569_12901, M569_08920, M569_17679,
M569_13801, M569_12807, M569_07254, M569_02038, M569_15690, M569_01824, M569_07945, M569_12299, M569_11021, M569_12822, M569_06032, M569_06441, M569_11155, M569_14361, M569_13921, M569_02652, M569_17386, M569_08876, M569_16084, M569_07800, M569_13146, M569_09320, M569_05389, M569_06715, M569_01922,
M569_08045, M569_02515, M569_16965, M569_12155, M569_11746, M569_08890, M569_14674, M569_13922, M569_14073, M569_11213, M569_15493, M569_12963, M569_14271, M569_12331, M569_01657, M569_15768, M569_04075, M569_04543, M569_15033, M569_07906, M569_12892, M569_11177, M569_11730, M569_10907, M569_17099,
M569_10737, M569_03298, M569_15657, M569_15279, M569_07823, M569_04948, M569_09224, M569_08212, M569_11575, M569_16869, M569_06236, M569_13764, M569_16871, M569_10116, M569_13563, M569_17261, M569_16441, M569_00297, M569_08892, M569_13205, M569_05972, M569_12756, M569_02056, M569_02439, M569_13288,
M569_07947, M569_05336, M569_11873, M569_13397, M569_12165, M569_15144, M569_16882, M569_12971, M569_05598, M569_16096, M569_14291, M569_10600, M569_13990, M569_17409, M569_06941, M569_01894, M569_11153, M569_01788, M569_10917, M569_02332, M569_02283, M569_11472, M569_06558, M569_03066, M569_07982,
M569_16847, M569_03437, M569_01165, M569_12575, M569_01468, M569_09937, M569_00973, M569_04868, M569_04951, M569_11638, M569_03913, M569_14875, M569_09138, M569_15905, M569_15021, M569_00888, M569_05482, M569_06948, M569_02715, M569_17485, M569_04403, M569_06152, M569_15936, M569_13012, M569_09812,
M569_08110, M569_10127, M569_01771, M569_06800, M569_04464, M569_13658, M569_14430, M569_07203, M569_02300, M569_17129, M569_12579, M569_04596, M569_17527, M569_15215, M569_00395, M569_01857, M569_12919, M569_17314, M569_10860, M569_00199, M569_06680, M569_04119, M569_15931, M569_08397, M569_17219,
M569_03518, M569_05784, M569_04818, M569_15708, M569_12732, M569_06777, M569_17397, M569_00371, M569_10569, M569_11675, M569_17311, M569_03346, M569_08925, M569_12951, M569_00509, M569_09250, M569_02888, M569_11679, M569_13599, M569_04836, M569_12460, M569_07290, M569_14576, M569_14413, M569_12893,
M569_00012, M569_12537, M569_12196, M569_08294, M569_14864, M569_00426, M569_03055, M569_00296, M569_07663, M569_15595, M569_11422, M569_01518, M569_15248, M569_11738, M569_11479, M569_01203, M569_08322, M569_16698, M569_15047, M569_09950, M569_00829, M569_02229, M569_04570, M569_09218, M569_10122,
M569_13039, M569_14005, M569_01834, M569_04304, M569_02604, M569_05202, M569_06428, M569_17594, M569_10274, M569_00816, M569_09686, M569_00228, M569_14515, M569_00714, M569_12396, M569_13463, M569_03834, M569_14834, M569_14089, M569_01759, M569_14401, M569_03480, M569_05941, M569_03786, M569_16246,
M569_10403, M569_14094, M569_05847, M569_04047, M569_08657, M569_01219, M569_12069, M569_14497, M569_09907, M569_03589, M569_13067, M569_04023, M569_13133, M569_17223, M569_10264, M569_02051, M569_12538, M569_13263, M569_00889, M569_13276, M569_10997, M569_06267, M569_03368, M569_10066, M569_07582,
M569_12674, M569_01656, M569_04164, M569_09236, M569_04727, M569_08137, M569_12323, M569_15425, M569_09097, M569_13125, M569_13697, M569_13765, M569_02889, M569_02903, M569_00304, M569_09371, M569_07381, M569_09532, M569_05722, M569_01004, M569_14552, M569_10854, M569_01909, M569_08772, M569_02648,
M569_12604, M569_02743, M569_01679, M569_16151, M569_07737, M569_09306, M569_05579, M569_04708, M569_10389, M569_13259, M569_09161, M569_00673, M569_05829, M569_14264, M569_06479, M569_13099, M569_03372, M569_10687, M569_04166, M569_00528, M569_13813, M569_16649, M569_16570, M569_11885, M569_12917,
M569_11782, M569_11836
